D-erythroascorbate biosynthesis in Pseudogymnoascus destructans 20631-21

Class: Cofactor biosynthesis. Proteins placed by automatic annotation (unreviewed entries).

Sub-pathway: dehydro-D-arabinono-1,4-lactone from D-arabinose
Step 2 of 2: D-arabinono-1,4-lactone oxidase (EC 1.1.3.37). Genes: GMDG_06905 (L8FVZ3)
  D-arabinono-1,4-lactone + O2 = dehydro-D-arabinono-1,4-lactone + H2O2 + H(+) [RHEA:23756]
